Organism: Heliornis fulica. Proteins placed by automatic annotation (unreviewed entries).

Member: ribonucleoside-diphosphate reductase (EC 1.17.4.1). Genes: Rrm1_0 (HELFUL_R11418, A0A7L2AJP6)
  a 2'-deoxyribonucleoside 5'-diphosphate + [thioredoxin]-disulfide + H2O = a ribonucleoside 5'-diphosphate + [thioredoxin]-dithiol [RHEA:23252]

Pathway: DNA replication (genetic information processing) in Heliornis fulica.
